A KEGG organism pathway
Organism: Saccharothrix syringae (Prokaryotes > Bacteria > Actinomycetota > Saccharothrix)
The steps and any description are KEGG's general ones. This genome's genes are matched to them by orthology.

Reactions:
- 4-Methylbenzyl alcohol => p-Tolualdehyde. 4-Methylbenzyl alcohol + NAD+ <=> p-Tolualdehyde + NADH + H+ (R05282, EC 1.1.1.90). Catalysed by aryl-alcohol dehydrogenase: EKG83_24460.
- 2-Methylbenzyl alcohol => 2-Methylbenzaldehyde. 2-Methylbenzyl alcohol + NAD+ <=> 2-Methylbenzaldehyde + NADH + H+ (R05348, EC 1.1.1.90). Catalysed by aryl-alcohol dehydrogenase: EKG83_24460.
- 3-Methylbenzyl alcohol => 3-Methylbenzaldehyde. 3-Methylbenzyl alcohol + NAD+ <=> 3-Methylbenzaldehyde + NADH + H+ (R05347, EC 1.1.1.90). Catalysed by aryl-alcohol dehydrogenase: EKG83_24460.
- p-Cumate => cis-2,3-Dihydroxy-2,3-dihydro-p-cumate. p-Cumate + Oxygen + NADH + H+ <=> cis-2,3-Dihydroxy-2,3-dihydro-p-cumate + NAD+ (R05247, EC 1.14.12.25). Catalysed by p-cumate 2,3-dioxygenase subunit alpha: EKG83_16165; p-cumate 2,3-dioxygenase subunit beta: EKG83_16160.

Compounds on the reference map, across all species:
Pyruvate; Acetyl-CoA; Acetaldehyde; Propanoyl-CoA; Propanal; 2-Hydroxy-2,4-pentadienoate; Toluate; 2,3-Dihydroxytoluene; 4-Hydroxy-2-oxopentanoate; 2-Hydroxy-6-keto-2,4-heptadienoate; p-Cymene; p-Cumic alcohol; 4-Isopropylbenzaldehyde; p-Cumate; cis-2,3-Dihydroxy-2,3-dihydro-p-cumate; 2,3-Dihydroxy-p-cumate; 2-Hydroxy-3-carboxy-6-oxo-7-methylocta-2,4-dienoate; 2-Hydroxy-6-oxo-7-methylocta-2,4-dienoate; 1,6-Dihydroxy-5-methylcyclohexa-2,4-dienecarboxylate; cis-1,2-Dihydroxy-4-methylcyclohexa-3,5-diene-1-carboxylate; 4-Methylcatechol; 1,2-Dihydroxy-6-methylcyclohexa-3,5-dienecarboxylate; p-Xylene; 4-Methylbenzyl alcohol; p-Tolualdehyde; 2-Hydroxy-5-methyl-cis,cis-muconic semialdehyde; 4-Hydroxy-2-oxohexanoic acid; m-Xylene; 3-Methylbenzaldehyde; m-Methylbenzoate; o-Xylene; 2-Methylbenzyl alcohol; 2-Methylbenzaldehyde; o-Toluate; 3-Methylbenzyl alcohol; 2-Hydroxy-5-methyl-cis,cis-muconate; 2-Oxo-5-methyl-cis-muconate; 2-Hydroxy-cis-hex-2,4-dienoate

This pathway is Xylene degradation - Saccharothrix syringae.
KEGG pathway ssyi00622
Class: Metabolism > Xenobiotics biodegradation and metabolism

Related pathways:
- Glycolysis / Gluconeogenesis; Citrate cycle (TCA cycle); Toluene degradation; Propanoate metabolism
